Pathway: Biosynthesis of unsaturated fatty acids - Acinetobacter pseudolwoffii XMC5X702
KEGG pathway apse01040
Organism: Acinetobacter pseudolwoffii XMC5X702 (Prokaryotes > Bacteria > other Gammaproteobacteria > Moraxellales)
The steps and any description are KEGG's general ones. This genome's genes are matched to them by orthology.
Only part of this genome's gene assignments is listed here.
Class: Metabolism > Lipid metabolism

Reactions:
- Links Stearoyl-CoA and Oleoyl-CoA. Stearoyl-CoA + NADPH + H+ + Oxygen <=> Oleoyl-CoA + NADP+ + 2 H2O (R12048, EC 1.14.19.-). Catalysed by NADPH-dependent stearoyl-CoA 9-desaturase: LDO52_08605.
